CTP biosynthesis via de novo pathway in Pseudoleptotrichia goodfellowii F0264

Class: Pyrimidine metabolism. Proteins placed by automatic annotation (unreviewed entries).

Sub-pathway: UDP from UMP (UMPK route)
Step 1 of 1: UMP kinase (EC 2.7.4.22). Genes: pyrH (HMPREF0554_0585, D0GP95)
  UMP + ATP = UDP + ADP [RHEA:24400]

Sub-pathway: CTP from UDP
Step 2 of 2: CTP synthase (glutamine hydrolyzing) (EC 6.3.4.2). Genes: pyrG (HMPREF0554_1462, D0GJ20)
  UTP + L-glutamine + ATP + H2O = CTP + L-glutamate + ADP + phosphate + 2 H(+) [RHEA:26426]
  UTP + NH4(+) + ATP = CTP + ADP + phosphate + 2 H(+) [RHEA:16597]
  L-glutamine + H2O = L-glutamate + NH4(+) [RHEA:15889]
